Lipoprotein biosynthesis (N-acyl transfer) in Photobacterium halotolerans

Class: Protein modification. Proteins placed by automatic annotation (unreviewed entries).

Member: apolipoprotein N-acyltransferase (EC 2.3.1.269). Genes: lnt (KY46_15645, A0A0F5VBY2)
  N-terminal S-1,2-diacyl-sn-glyceryl-L-cysteinyl-[lipoprotein] + a glycerophospholipid = N-acyl-S-1,2-diacyl-sn-glyceryl-L-cysteinyl-[lipoprotein] + a 2-acyl-sn-glycero-3-phospholipid + H(+) [RHEA:48228]
